MapMan bin: External stimuli response > pathogen > pattern-triggered immunity (PTI) network > fungal elicitor response > CERK1-LYK5 chitin receptor complex > component CERK1
Species: Acer truncatum
Database: MapMan bin assignment (PLAZA 5.0)
Identifier: 26.9.1.2.1.2
Parent bin: External stimuli response > pathogen > pattern-triggered immunity (PTI) network > fungal elicitor response > CERK1-LYK5 chitin receptor complex

Genes assigned to this bin (2):
- Atru.chr10.2272
- Atru.chr6.3233
